MapMan bin: Protein biosynthesis > aminoacyl-tRNA synthetase activities > methionine-tRNA ligase
Species: Actinidia chinensis
Database: MapMan bin assignment (PLAZA 5.0)
Identifier: 17.2.14
Parent bin: Protein biosynthesis > aminoacyl-tRNA synthetase activities

Genes assigned to this bin (6):
Actinidia13646, Actinidia31465, Actinidia29218, Actinidia02893, Actinidia03536, Actinidia29359
